Aminoacyl-tRNA synthetases in Leptotrichia buccalis C-1013-b DSM 1135

Genome GCF_000023905.1 (Fusobacteriota); 23 of 26 orthologous groups present.

- AlaS, Alanyl-tRNA synthetase (COG0013; EC 6.1.1.7): LEBU_RS09160 (WP_015770059.1, 871 aa)
- AsnS, Aspartyl/asparaginyl-tRNA synthetase (COG0017; EC 6.1.1.22): LEBU_RS05495 (WP_041760562.1, 462 aa)
- ArgS, Arginyl-tRNA synthetase (COG0018; EC 6.1.1.19): LEBU_RS09795 (WP_015770177.1, 573 aa)
- AspS, Aspartyl-tRNA synthetase (COG0173; EC 6.1.1.12): LEBU_RS09270 (WP_015770075.1, 591 aa)
- CysS, Cysteinyl-tRNA synthetase (COG0215; EC 6.1.1.16): LEBU_RS10510 (WP_015770302.1, 483 aa)
- GatA, Asp-tRNAAsn/Glu-tRNAGln amidotransferase A subunit or related amidase (COG0154; EC 6.3.5.7): LEBU_RS11220 (WP_015770428.1, 487 aa)
- GatB, Asp-tRNAAsn/Glu-tRNAGln amidotransferase B subunit (COG0064): LEBU_RS11215 (WP_015770427.1, 478 aa)
- GatC, Asp-tRNAAsn/Glu-tRNAGln amidotransferase C subunit (COG0721): LEBU_RS11225 (WP_006805047.1, 99 aa)
- GlyS, Glycyl-tRNA synthetase beta subunit (COG0751; EC 6.1.1.14): LEBU_RS01855 (WP_012806468.1, 678 aa)
- GlyQ, Glycyl-tRNA synthetase alpha subunit (COG0752; EC 6.1.1.14): LEBU_RS01840 (WP_006805766.1, 291 aa)
- HisS, Histidyl-tRNA synthetase (COG0124; EC 6.1.1.21): LEBU_RS09260 (WP_015770073.1, 417 aa)
- IleS, Isoleucyl-tRNA synthetase (COG0060; EC 6.1.1.5): LEBU_RS01830 (WP_012806464.1, 930 aa)
- LeuS, Leucyl-tRNA synthetase (COG0495; EC 6.1.1.4): LEBU_RS02595 (WP_012806605.1, 892 aa)
- LysU, Lysyl-tRNA synthetase (class II) (COG1190; EC 6.1.1.6): LEBU_RS00685 (WP_012806258.1, 494 aa)
- MetG, Methionyl-tRNA synthetase (COG0143; EC 6.1.1.10): LEBU_RS03455 (WP_015768941.1, 633 aa)
- PheS, Phenylalanyl-tRNA synthetase alpha subunit (COG0016; EC 6.1.1.20): LEBU_RS10875 (WP_015770369.1, 339 aa)
- PheT, Phenylalanyl-tRNA synthetase beta subunit (COG0072; EC 6.1.1.20): LEBU_RS10845 (WP_015770364.1, 798 aa)
- ProS, Prolyl-tRNA synthetase (COG0442; EC 6.1.1.15): LEBU_RS03625 (WP_015768975.1, 570 aa)
- SerS, Seryl-tRNA synthetase (COG0172; EC 6.1.1.11): LEBU_RS10965 (WP_015770387.1, 423 aa)
- TrpS, Tryptophanyl-tRNA synthetase (COG0180; EC 6.1.1.2): LEBU_RS05095 (WP_015769268.1, 324 aa)
- TyrS, Tyrosyl-tRNA synthetase (COG0162; EC 6.1.1.1): LEBU_RS11290 (WP_015770441.1, 412 aa)
- ThrS, Threonyl-tRNA synthetase (COG0441; EC 6.1.1.3): LEBU_RS00795 (WP_012806279.1, 636 aa)
- ValS, Valyl-tRNA synthetase (COG0525; EC 6.1.1.9): LEBU_RS02860 (WP_012806653.1, 881 aa)
Not found in this genome: GRS1 (COG0423), LysS (COG1384), SepRS (COG2024)
